MapMan bin: RNA processing > organelle machinery > pre-mRNA splicing > plastidial RNA splicing > group-II intron splicing > ribonuclease (RNC1)
Species: Eragrostis curvula
Database: MapMan bin assignment (PLAZA 5.0)
Identifier: 16.11.4.1.1.2
Parent bin: RNA processing > organelle machinery > pre-mRNA splicing > plastidial RNA splicing > group-II intron splicing

Genes assigned to this bin (1):
- EJB05_18500
